# Protein homeostasis > ubiquitin-proteasome system > ubiquitin-fold protein conjugation > Cullin-based ubiquitylation complexes > CUL4-DDB1 E3 ubiquitin ligase complexes > COP10-DET1 module > E2 conjugating enzyme variant component COP10

Organism: Lolium perenne
Source: MapMan bin assignment (PLAZA 5.0)

Genes assigned to this bin (1):
- V3.Lp_chr2_0G6166

Identifier: 19.2.2.8.3.3.1
Parent bin: Protein homeostasis > ubiquitin-proteasome system > ubiquitin-fold protein conjugation > Cullin-based ubiquitylation complexes > CUL4-DDB1 E3 ubiquitin ligase complexes > COP10-DET1 module
